# Cell cycle organisation > organelle division > plastid division > peptidoglycan system > UDP-N-acetylmuramic acid formation

Organism: Actinidia chinensis
Source: MapMan bin assignment (PLAZA 5.0)

Cell cycle organisation > organelle division > plastid division > peptidoglycan system > UDP-N-acetylmuramic acid formation > enzyme MurA (2):
- Actinidia18798
- Actinidia35215

Cell cycle organisation > organelle division > plastid division > peptidoglycan system > UDP-N-acetylmuramic acid formation > enzyme MurB (1):
- Actinidia36321

Identifier: 13.6.1.8.1
Parent bin: Cell cycle organisation > organelle division > plastid division > peptidoglycan system
Child terms with annotated genes: Cell cycle organisation > organelle division > plastid division > peptidoglycan system > UDP-N-acetylmuramic acid formation > enzyme MurA (2); Cell cycle organisation > organelle division > plastid division > peptidoglycan system > UDP-N-acetylmuramic acid formation > enzyme MurB (1)
